Lactobacillus namurensis DSM 19117 (Tjmoutinho/Lactobacillus): Glyoxylate and dicarboxylate metabolism
Organism: Levilactobacillus namurensis DSM 19117
6 reactions and 4 genes.
The model file names no subsystems; reactions are grouped by the subsystem or pathway that their identifiers have in BiGG, VMH, KEGG or MetaCyc, so a group may be only a fragment of its pathway.

reaction | equation | compartment | EC | gene rule | PMID
rxn01280_c: (R)-Glycerate:NAD+ oxidoreductase | NAD + Glycerate ⇌ NADH + H+ + Tartronate semialdehyde | cytosol | 1.1.1.60 | 1423773_._3_._peg_._441 or 1423773_._3_._peg_._441 | -
rxn01281_c: (R)-Glycerate:NADP+ oxidoreductase | NADP + Glycerate ⇌ NADPH + H+ + Tartronate semialdehyde | cytosol | 1.1.1.60 | 1423773_._3_._peg_._441 or 1423773_._3_._peg_._441 | -
rxn00324_c: Glycolate:NADP+ oxidoreductase | NADP + Glycolate ⇌ NADPH + Glyoxalate + H+ | cytosol | 1.1.1.26, 1.1.1.79 | 1423773_._3_._peg_._143 and 1423773_._3_._peg_._143 | -
rxn00512_c: Glycolate:NAD+ oxidoreductase | NAD + Glycolate ⇌ NADH + Glyoxalate + H+ | cytosol | 1.1.1.26, 1.1.1.29, 1.1.99.14 | (1423773_._3_._peg_._143 and 1423773_._3_._peg_._143) or 1423773_._3_._peg_._143 | -
rxn00333_c: Glycolate:oxygen 2-oxidoreductase | O2 + Glycolate → H2O2 + Glyoxalate | cytosol | 1.1.3.15 | 1423773_._3_._peg_._1863 | -
rxn01014_c: hydroxypyruvate carboxy-lyase (glycolaldehyde-forming) | H+ + Hydroxypyruvate ⇌ CO2 + Glycolaldehyde | cytosol | 4.1.1.40 | 1423773_._3_._peg_._283 | -

Genes: 1423773_._3_._peg_._441, 1423773_._3_._peg_._143, 1423773_._3_._peg_._1863, 1423773_._3_._peg_._283